A KEGG organism pathway
Organism: Flagellimonas sp. CMM7 (Prokaryotes > Bacteria > Bacteroidota > Flagellimonas)
The steps and any description are KEGG's general ones. This genome's genes are matched to them by orthology.

Genes:
mutS (LV704_04705): DNA mismatch repair protein MutS [K03555]
LV704_17580: DNA mismatch repair protein MutS [K07456]
mutL (LV704_15085): DNA mismatch repair endonuclease MutL [K03572]
recJ (LV704_09415): single-stranded-DNA-specific exonuclease RecJ [K07462; EC 3.1.-.-]
ssb (LV704_00645): single-stranded DNA-binding protein [K03111]
ssb (LV704_01095): single-stranded DNA-binding protein [K03111]
ssb (LV704_06840): single-stranded DNA-binding protein [K03111]
ssb (LV704_10365): single-stranded DNA-binding protein [K03111]
ssb (LV704_13055): single-stranded DNA-binding protein [K03111]
ssb (LV704_13970): single-stranded DNA-binding protein [K03111]
dnaE (LV704_05945): DNA polymerase III subunit alpha [K02337; EC 2.7.7.7]
dnaN (LV704_19575): DNA polymerase III subunit beta [K02338; EC 2.7.7.7]
LV704_01295: DNA polymerase III subunit gamma/tau [K02343; EC 2.7.7.7]
holA (LV704_17315): DNA polymerase III subunit delta [K02340; EC 2.7.7.7]
LV704_08705: DNA polymerase III subunit delta' [K02341; EC 2.7.7.7]
LV704_02815: 3'-5' exonuclease [K02342; EC 2.7.7.7]
LV704_16600: GIY-YIG nuclease family protein [K02342; EC 2.7.7.7]
ligA (LV704_16485): NAD-dependent DNA ligase LigA [K01972; EC 6.5.1.2]
LV704_16910: DNA adenine methylase [K06223; EC 2.1.1.72]

The pathway described above: Mismatch repair - Flagellimonas sp. CMM7
KEGG pathway flb03430
Class: Genetic Information Processing > Replication and repair

DNA mismatch repair (MMR) is a highly conserved biological pathway that plays a key role in maintaining genomic stability. MMR corrects DNA mismatches generated during DNA replication, thereby preventing mutations from becoming permanent in dividing cells. MMR also suppresses homologous recombination and was recently shown to play a role in DNA damage signaling. Defects in MMR are associated with genome-wide instability, predisposition to certain types of cancer including HNPCC, resistance to certain chemotherapeutic agents, and abnormalities in meiosis and sterility in mammalian systems. The Escherichia coli MMR pathway has been extensively studied and is well characterized. In E. coli, the mismatch-activated MutS-MutL-ATP complex licenses MutH to incise the nearest unmethylated GATC sequence. UvrD and an exonuclease generate a gap. This gap is filled by pol III and DNA ligase. The GATC sites are then methylated by Dam. Several human MMR proteins have been identified based on their homology to E. coli MMR proteins. These include human homologs of MutS and MutL. Although E. coli MutS and MutL proteins are homodimers, human MutS and MutL homologs are heterodimers. The role of hemimethylated dGATC sites as a signal for strand discrimination is not conserved from E. coli to human. Human MMR is presumed to be nick-directed in vivo, and is thought to discriminate daughter and template strands using a strand-specific nick.
